Organism: Brucella thiophenivorans. Proteins placed by automatic annotation (unreviewed entries).

Member: anhydro-N-acetylmuramic acid kinase (EC 2.7.1.170). Genes: anmK (CEV31_2369, A0A256FWB3)
  1,6-anhydro-N-acetyl-beta-muramate + ATP + H2O = N-acetyl-D-muramate 6-phosphate + ADP + H(+) [RHEA:24952]

Pathway: 1,6-anhydro-N-acetylmuramate degradation (amino-sugar metabolism) in Brucella thiophenivorans.
